Path2Models BMID000000140790: Isoquinoline alkaloid biosynthesis
Organism: Brucella suis biovar 1 (strain 1330)
2 reactions and 3 genes.
The model assigns no subsystems; reactions are grouped by the KEGG pathway of their KEGG reaction, so a group may be only a fragment of its pathway. Arrows are two-way because the pipeline did not curate directions.

reaction | equation | compartment | EC | gene rule | PMID
MNXR32524_i: L-tyrosine:2-oxoglutarate aminotransferase | 2-oxoglutarate + L-tyrosine zwitterion <-> 3-(4-hydroxyphenyl)pyruvate + L-glutamate | intracellular | 2.6.1.1, 2.6.1.5, 2.6.1.57, 2.6.1.9 | BR_RS06905 or BR_RS02935 or hisC | -
MNXR14134_i: L-Tyrosine:oxygen oxidoreductase (deaminating) | H(+) + H2O + dioxygen + L-tyrosine zwitterion <-> H(+) + NH4(+) + 3-(4-hydroxyphenyl)pyruvate + hydrogen peroxide | intracellular | 1.4.3.2 | BR_RS02935 or BR_RS06905 or hisC | -

Genes: BR_RS06905, BR_RS02935, hisC